Organism: Melghirimyces thermohalophilus. Proteins placed by automatic annotation (unreviewed entries).

Sub-pathway: FAD from FMN
Step 1 of 1: FAD synthase (EC 2.7.7.2); riboflavin kinase (EC 2.7.1.26). Genes: SAMN04488112_103136 (A0A1G6J2B7)
  FMN + ATP + H(+) = FAD + diphosphate [RHEA:17237]
  riboflavin + ATP = FMN + ADP + H(+) [RHEA:14357]

Pathway: FAD biosynthesis (cofactor biosynthesis) in Melghirimyces thermohalophilus.
